# Protein biosynthesis > translation elongation > eEF5 poly-P/G elongation factor activity > regulatory eEF5 hypusination > deoxyhypusine hydroxylase

Organism: Aquilegia oxysepala
Source: MapMan bin assignment (PLAZA 5.0)

Genes assigned to this bin (1):
- Aqoxy5G00280

Identifier: 17.5.3.2.2
Parent bin: Protein biosynthesis > translation elongation > eEF5 poly-P/G elongation factor activity > regulatory eEF5 hypusination
